# tafa5l
Organism: Danio rerio

Receptors in cell-cell communication lists:
- rnf167: listed by ConnectomeDB2025; inferred from the human pair; PMID 36178190
- s1pr2 (Sphingosine 1-phosphate receptor 2): listed by ConnectomeDB2025; inferred from the human pair; PMID 29453251